Cell division > asymmetric cell division > regulatory protein phosphatase (BSL)
Cucumis sativus, MapMan bin assignment (MapMan store resource 536)

Identifier: 13.8.4
Parent bin: Cell division > asymmetric cell division

Genes assigned to this bin (3):
- csav3_1g043930
- csav3_6g038590
- csav3_6g037020
